Other Amino Acid Metabolism in Massilia putida 6NM 7T
Subsystem of EMBL GEMs Massilia putida 6NM 7T, a genome-scale metabolic model of Massilia putida 6NM 7T. It holds 3 reactions and 3 genes.
The model file names no subsystems; reactions are grouped by the subsystem or pathway that their identifiers have in BiGG, VMH, KEGG or MetaCyc, so a group may be only a fragment of its pathway.

- Choline + NAD+ -> Betaine aldehyde + H+ + NADH in the cytosol. Choline dehydrogenase (EC 1.1.1.1), encoded by WP_075792093.1 or WP_075793950.1.
- D-Alanine + H2O + O2 -> Hydrogen peroxide + Ammonium + Pyruvate in the cytosol. D amino acid oxidase (EC 1.4.3.3), encoded by WP_075791751.1.
- L-Alanine + Reduced glutathione -> Cys-Gly + 5 L Glutamyl L alanine in the cytosol. G glutamyltransferase (EC 2.3.2.2), no gene assigned.